A KEGG organism pathway
Organism: Fibrobacter succinogenes (Prokaryotes > Bacteria > Fibrobacterota > Fibrobacter)
Projected from a reference pathway through KEGG orthologs, so not all of it need apply to this organism.
Only part of this genome's gene assignments is listed here.

Reactions:
- L-Tyrosine => L-Tyrosyl-tRNA(Tyr). ATP + L-Tyrosine + tRNA(Tyr) <=> AMP + Diphosphate + L-Tyrosyl-tRNA(Tyr) (R02918, EC 6.1.1.1). Catalysed by tyrosyl-tRNA synthetase: tyrS (FSU_2391).
- L-Alanine => L-Alanyl-tRNA. ATP + L-Alanine + tRNA(Ala) <=> AMP + Diphosphate + L-Alanyl-tRNA (R03038, EC 6.1.1.7). Catalysed by alanyl-tRNA synthetase: alaS (FSU_1489).
- L-Arginine => L-Arginyl-tRNA(Arg). ATP + L-Arginine + tRNA(Arg) <=> AMP + Diphosphate + L-Arginyl-tRNA(Arg) (R03646, EC 6.1.1.19). Catalysed by arginyl-tRNA synthetase: argS (FSU_0880).
- L-Asparaginyl-tRNA(Asn) => L-Aspartyl-tRNA(Asn). L-Asparaginyl-tRNA(Asn) + L-Glutamate + Orthophosphate + ADP <=> L-Aspartyl-tRNA(Asn) + L-Glutamine + ATP + H2O (R04212, EC 6.3.5.6). Catalysed by aspartyl-tRNA(Asn)/glutamyl-tRNA(Gln) amidotransferase subunit A: gatA (FSU_3019); aspartyl-tRNA(Asn)/glutamyl-tRNA(Gln) amidotransferase subunit B: gatB (FSU_0124); aspartyl-tRNA(Asn)/glutamyl-tRNA(Gln) amidotransferase subunit C: gatC (FSU_3109).
- L-Cysteine => L-Cysteinyl-tRNA(Cys). ATP + L-Cysteine + tRNA(Cys) <=> AMP + Diphosphate + L-Cysteinyl-tRNA(Cys) (R03650, EC 6.1.1.16). Catalysed by cysteinyl-tRNA synthetase: cysS (FSU_1200).
- L-Glutamine => Glutaminyl-tRNA. ATP + L-Glutamine + tRNA(Gln) <=> AMP + Diphosphate + Glutaminyl-tRNA (R03652, EC 6.1.1.18). Catalysed by glutaminyl-tRNA synthetase: glnS (FSU_0840).
- Glutaminyl-tRNA => L-Glutamyl-tRNA(Gln). Glutaminyl-tRNA + L-Glutamate + Orthophosphate + ADP <=> L-Glutamyl-tRNA(Gln) + L-Glutamine + ATP + H2O (R03905, EC 6.3.5.7). Catalysed by aspartyl-tRNA(Asn)/glutamyl-tRNA(Gln) amidotransferase subunit A: gatA; aspartyl-tRNA(Asn)/glutamyl-tRNA(Gln) amidotransferase subunit B: gatB; aspartyl-tRNA(Asn)/glutamyl-tRNA(Gln) amidotransferase subunit C: gatC.
- Glycine => Glycyl-tRNA(Gly). ATP + Glycine + tRNA(Gly) <=> AMP + Diphosphate + Glycyl-tRNA(Gly) (R03654, EC 6.1.1.14). Catalysed by glycyl-tRNA synthetase: glyS (FSU_0328).
- L-Histidine => L-Histidyl-tRNA(His). ATP + L-Histidine + tRNA(His) <=> AMP + Diphosphate + L-Histidyl-tRNA(His) (R03655, EC 6.1.1.21). Catalysed by histidyl-tRNA synthetase: hisS (FSU_3184).
- L-Isoleucine => L-Isoleucyl-tRNA(Ile). ATP + L-Isoleucine + tRNA(Ile) <=> AMP + Diphosphate + L-Isoleucyl-tRNA(Ile) (R03656, EC 6.1.1.5). Catalysed by isoleucyl-tRNA synthetase: ileS (FSU_2306).
- L-Leucine => L-Leucyl-tRNA. ATP + L-Leucine + tRNA(Leu) <=> AMP + Diphosphate + L-Leucyl-tRNA (R03657, EC 6.1.1.4). Catalysed by leucyl-tRNA synthetase: leuS (FSU_1619).
- L-Lysine => L-Lysyl-tRNA. ATP + L-Lysine + tRNA(Lys) <=> AMP + Diphosphate + L-Lysyl-tRNA (R03658, EC 6.1.1.6). Catalysed by lysyl-tRNA synthetase, class II: lysS (FSU_3204).
- L-Methionine => L-Methionyl-tRNA. ATP + L-Methionine + tRNA(Met) <=> AMP + Diphosphate + L-Methionyl-tRNA (R03659, EC 6.1.1.10). Catalysed by methionyl-tRNA synthetase: metS (FSU_0104).
- L-Methionyl-tRNA + 10-Formyltetrahydrofolate <=> Tetrahydrofolate + N-Formylmethionyl-tRNA (R03940, EC 2.1.2.9). Catalysed by methionyl-tRNA formyltransferase: fmt (FSU_2776).
- L-Phenylalanine => L-Phenylalanyl-tRNA(Phe). ATP + L-Phenylalanine + tRNA(Phe) <=> AMP + Diphosphate + L-Phenylalanyl-tRNA(Phe) (R03660, EC 6.1.1.20). Catalysed by phenylalanyl-tRNA synthetase alpha chain: pheS (FSU_1214); phenylalanyl-tRNA synthetase beta chain: pheT (FSU_0693).
- L-Proline => L-Prolyl-tRNA(Pro). ATP + L-Proline + tRNA(Pro) <=> AMP + Diphosphate + L-Prolyl-tRNA(Pro) (R03661, EC 6.1.1.15). Catalysed by prolyl-tRNA synthetase: proS (FSU_0165).
- L-Serine => L-Seryl-tRNA(Ser). ATP + L-Serine + tRNA(Ser) <=> AMP + Diphosphate + L-Seryl-tRNA(Ser) (R03662, EC 6.1.1.11). Catalysed by seryl-tRNA synthetase: serS (FSU_2954).
- L-Threonine => L-Threonyl-tRNA(Thr). ATP + L-Threonine + tRNA(Thr) <=> AMP + Diphosphate + L-Threonyl-tRNA(Thr) (R03663, EC 6.1.1.3). Catalysed by threonyl-tRNA synthetase: thrS (FSU_2617).
- L-Tryptophan => L-Tryptophanyl-tRNA(Trp). ATP + L-Tryptophan + tRNA(Trp) <=> AMP + Diphosphate + L-Tryptophanyl-tRNA(Trp) (R03664, EC 6.1.1.2). Catalysed by tryptophanyl-tRNA synthetase: trpS (FSU_0907).
- L-Valine => L-Valyl-tRNA(Val). ATP + L-Valine + tRNA(Val) <=> AMP + Diphosphate + L-Valyl-tRNA(Val) (R03665, EC 6.1.1.9). Catalysed by valyl-tRNA synthetase: valS (FSU_1136).
- L-Aspartate => L-Aspartyl-tRNA(Asp). tRNA(Asp) + L-Aspartate + ATP <=> L-Aspartyl-tRNA(Asp) + Diphosphate + AMP (R05577, EC 6.1.1.12). Catalysed by aspartyl-tRNA synthetase: aspS (FSU_0089).
- L-Glutamate => L-Glutamyl-tRNA(Glu). tRNA(Glu) + L-Glutamate + ATP <=> L-Glutamyl-tRNA(Glu) + Diphosphate + AMP (R05578, EC 6.1.1.17). Catalysed by glutamyl-tRNA synthetase: gltX (FSU_1175).
- L-Serine => L-Seryl-tRNA(Sec). ATP + L-Serine + tRNA(Sec) <=> AMP + Diphosphate + L-Seryl-tRNA(Sec) (R08218, EC 6.1.1.11). Catalysed by seryl-tRNA synthetase: serS.

Other genes on the map:
- FSU_1001: tRNA-Arg [K14219]
- FSU_2937: tRNA-Asn [K14220]
- FSU_2463: tRNA Cys [K14222]
- FSU_3002: tRNA-Gln [K14223]
- FSU_2104: tRNA His [K14226]
- FSU_2445: tRNA-Ile [K14227]
- FSU_2414: tRNA Phe [K14231]
- FSU_1741: tRNA Trp [K14235]
- FSU_1745: tRNA Tyr [K14236]

The pathway described above: Aminoacyl-tRNA biosynthesis - Fibrobacter succinogenes
KEGG pathway fsc00970
Class: Genetic Information Processing > Translation
